Urea cycle in Aureobasidium pullulans EXF-150

Class: Nitrogen metabolism. Proteins placed by automatic annotation (unreviewed entries).

Sub-pathway: L-ornithine and urea from L-arginine
Step 1 of 1: arginase (EC 3.5.3.1). Genes: M438DRAFT_370920 (A0A074XWH6)
  L-arginine + H2O = urea + L-ornithine [RHEA:20569]
